# Lysine biosynthesis - Olleya sp. Bg11-27
KEGG pathway oll00300
Organism: Olleya sp. Bg11-27 (Prokaryotes > Bacteria > Bacteroidota > Olleya)
Projected from a reference pathway through KEGG orthologs, so not all of it need apply to this organism.
Class: Metabolism > Amino acid metabolism

Lysine biosynthesis, DAP aminotransferase pathway, aspartate => lysine (module M00527, complete in this genome):
1. L-Aspartate => 4-Phospho-L-aspartate. ATP + L-Aspartate <=> ADP + 4-Phospho-L-aspartate (R00480, EC 2.7.2.4). Catalysed by aspartate kinase: CW732_04100, CW732_04985; bifunctional aspartokinase / homoserine dehydrogenase 1: CW732_06180, CW732_11805.
2. 4-Phospho-L-aspartate => L-Aspartate 4-semialdehyde. L-Aspartate 4-semialdehyde + Orthophosphate + NADP+ <=> 4-Phospho-L-aspartate + NADPH + H+ (R02291, EC 1.2.1.11). Catalysed by aspartate-semialdehyde dehydrogenase: CW732_02460.
3. L-Aspartate 4-semialdehyde => (2S,4S)-4-Hydroxy-2,3,4,5-tetrahydrodipicolinate. L-Aspartate 4-semialdehyde + Pyruvate <=> (2S,4S)-4-Hydroxy-2,3,4,5-tetrahydrodipicolinate + H2O (R10147, EC 4.3.3.7). Catalysed by 4-hydroxy-tetrahydrodipicolinate synthase: CW732_10385.
4. (2S,4S)-4-Hydroxy-2,3,4,5-tetrahydrodipicolinate => 2,3,4,5-Tetrahydrodipicolinate. 2,3,4,5-Tetrahydrodipicolinate + NAD+ + H2O <=> (2S,4S)-4-Hydroxy-2,3,4,5-tetrahydrodipicolinate + NADH + H+ (R04198, EC 1.17.1.8). Catalysed by 4-hydroxy-tetrahydrodipicolinate reductase: dapB (CW732_17030). Alternatively: 2,3,4,5-Tetrahydrodipicolinate + NADP+ + H2O <=> (2S,4S)-4-Hydroxy-2,3,4,5-tetrahydrodipicolinate + NADPH + H+ (R04199, EC 1.17.1.8). Catalysed by 4-hydroxy-tetrahydrodipicolinate reductase: dapB.
5. 2,3,4,5-Tetrahydrodipicolinate <=> LL-2,6-Diaminoheptanedioate. LL-2,6-Diaminoheptanedioate + 2-Oxoglutarate <=> 2,3,4,5-Tetrahydrodipicolinate + L-Glutamate + H2O (R07613, EC 2.6.1.83). Catalysed by LL-diaminopimelate aminotransferase: CW732_06275.
6. LL-2,6-Diaminoheptanedioate <=> meso-2,6-Diaminoheptanedioate (R02735, EC 5.1.1.7). Catalysed by diaminopimelate epimerase: CW732_10200.
7. meso-2,6-Diaminoheptanedioate => L-Lysine. meso-2,6-Diaminoheptanedioate <=> L-Lysine + CO2 (R00451, EC 4.1.1.20). Catalysed by diaminopimelate decarboxylase: lysA (CW732_07860).

Lysine biosynthesis, succinyl-DAP pathway, aspartate => lysine (module M00016, partly present):
1. L-Aspartate => 4-Phospho-L-aspartate. Reaction R00480 (CW732_04100, CW732_04985, CW732_06180, CW732_11805), as in step 1 of module M00527.
2. 4-Phospho-L-aspartate => L-Aspartate 4-semialdehyde. Reaction R02291 (CW732_02460), as in step 2 of module M00527.
3. L-Aspartate 4-semialdehyde => (2S,4S)-4-Hydroxy-2,3,4,5-tetrahydrodipicolinate. Reaction R10147 (CW732_10385), as in step 3 of module M00527.
4. (2S,4S)-4-Hydroxy-2,3,4,5-tetrahydrodipicolinate => 2,3,4,5-Tetrahydrodipicolinate. Reaction R04198 (dapB), as in step 4 of module M00527. Alternatively: Reaction R04199 (dapB), as in step 4 of module M00527.
5. 2,3,4,5-Tetrahydrodipicolinate => N-Succinyl-2-L-amino-6-oxoheptanedioate. Succinyl-CoA + 2,3,4,5-Tetrahydrodipicolinate + H2O <=> CoA + N-Succinyl-2-L-amino-6-oxoheptanedioate (R04365, EC 2.3.1.117). Catalysed by 2,3,4,5-tetrahydropyridine-2,6-dicarboxylate N-succinyltransferase: CW732_08005.
6. N-Succinyl-2-L-amino-6-oxoheptanedioate <=> N-Succinyl-LL-2,6-diaminoheptanedioate. N-Succinyl-LL-2,6-diaminoheptanedioate + 2-Oxoglutarate <=> N-Succinyl-2-L-amino-6-oxoheptanedioate + L-Glutamate (R04475, EC 2.6.1.17). Catalysed by acetylornithine/N-succinyldiaminopimelate aminotransferase: CW732_02760, CW732_08070.
7. N-Succinyl-LL-2,6-diaminoheptanedioate => LL-2,6-Diaminoheptanedioate. Reaction R02734. No gene is listed for this step.
8. LL-2,6-Diaminoheptanedioate <=> meso-2,6-Diaminoheptanedioate. Reaction R02735 (CW732_10200), as in step 6 of module M00527.
9. meso-2,6-Diaminoheptanedioate => L-Lysine. Reaction R00451 (lysA), as in step 7 of module M00527.

Further reactions:
  meso-2,6-Diaminoheptanedioate => UDP-N-acetylmuramoyl-L-alanyl-gamma-D-glutamyl-meso-2,6-diaminopimelate. ATP + UDP-N-acetylmuramoyl-L-alanyl-D-glutamate + meso-2,6-Diaminoheptanedioate <=> ADP + Orthophosphate + UDP-N-acetylmuramoyl-L-alanyl-gamma-D-glutamyl-meso-2,6-diaminopimelate (R02788, EC 6.3.2.13). Catalysed by UDP-N-acetylmuramoyl-L-alanyl-D-glutamate--2,6-diaminopimelate ligase: CW732_05915.
  UDP-N-acetylmuramoyl-L-alanyl-gamma-D-glutamyl-meso-2,6-diaminopimelate => UDP-N-acetylmuramoyl-L-alanyl-D-glutamyl-6-carboxy-L-lysyl-D-alanyl-D-alanine. ATP + UDP-N-acetylmuramoyl-L-alanyl-gamma-D-glutamyl-meso-2,6-diaminopimelate + D-Alanyl-D-alanine <=> ADP + Orthophosphate + UDP-N-acetylmuramoyl-L-alanyl-D-glutamyl-6-carboxy-L-lysyl-D-alanyl-D-alanine (R04617, EC 6.3.2.10). Catalysed by UDP-N-acetylmuramoyl-tripeptide--D-alanyl-D-alanine ligase: CW732_19220.
  L-Homoserine <=> L-Aspartate 4-semialdehyde. L-Homoserine + NAD+ <=> L-Aspartate 4-semialdehyde + NADH + H+ (R01773, EC 1.1.1.3). Catalysed by bifunctional aspartokinase / homoserine dehydrogenase 1: CW732_06180, CW732_11805.
  L-Homoserine <=> L-Aspartate 4-semialdehyde. L-Homoserine + NADP+ <=> L-Aspartate 4-semialdehyde + NADPH + H+ (R01775, EC 1.1.1.3). Catalysed by bifunctional aspartokinase / homoserine dehydrogenase 1: CW732_06180, CW732_11805.

Compounds on the reference map, across all species:
Acetyl-CoA; 2-Oxoglutarate; L-Lysine; L-Aspartate; L-Homoserine; 2-Oxoadipate; L-Aspartate 4-semialdehyde; N6-(L-1,3-Dicarboxypropyl)-L-lysine; LL-2,6-Diaminoheptanedioate; meso-2,6-Diaminoheptanedioate; L-2-Aminoadipate; (R)-2-Hydroxybutane-1,2,4-tricarboxylate; 4-Phospho-L-aspartate; L-2-Amino-6-oxoheptanedioate; 2,3,4,5-Tetrahydrodipicolinate; (Z)-But-1-ene-1,2,4-tricarboxylate; L-2-Aminoadipate 6-semialdehyde; N6-Acetyl-LL-2,6-diaminoheptanedioate; N-Succinyl-LL-2,6-diaminoheptanedioate; N-Succinyl-2-L-amino-6-oxoheptanedioate; UDP-N-acetylmuramoyl-L-alanyl-gamma-D-glutamyl-meso-2,6-diaminopimelate; UDP-N-acetylmuramoyl-L-alanyl-D-glutamyl-6-carboxy-L-lysyl-D-alanyl-D-alanine; alpha-Aminoadipoyl-S-acyl enzyme; N-Acetyl-L-2-amino-6-oxopimelate; L-2-Aminoadipate adenylate; Homoisocitrate; L-Pyrrolysine; LysW-gamma-L-alpha-aminoadipate; LysW-gamma-L-alpha-aminoadipyl 6-phosphate; LysW-gamma-L-alpha-aminoadipate 6-semialdehyde; LysW-gamma-L-lysine; (2S,4S)-4-Hydroxy-2,3,4,5-tetrahydrodipicolinate; (2R,3R)-3-Methylornithine; (2R,3R)-3-Methylornithinyl-N6-lysine; (2R,3R)-3-Methylglutamyl-5-semialdehyde-N6-lysine

Modules complete in this genome:
  Lysine biosynthesis, DAP aminotransferase pathway, aspartate => lysine (M00527)

Related pathways:
  Glycolysis / Gluconeogenesis; Citrate cycle (TCA cycle); Alanine, aspartate and glutamate metabolism; Glycine, serine and threonine metabolism; Lysine degradation; Peptidoglycan biosynthesis; Pyruvate metabolism
